MapMan bin: Protein biosynthesis > organelle translation machineries > plastidial ribosome > large subunit proteome > psRPL16 component
Species: Arabidopsis thaliana
Database: MapMan bin assignment (Mercator4 X4, Ensembl Plants 39)
Identifier: 17.6.2.1.14
Parent bin: Protein biosynthesis > organelle translation machineries > plastidial ribosome > large subunit proteome

Genes assigned to this bin (1):
- rpl16 (ribosomal protein L16)
